Biosynthesis of unsaturated fatty acids - Thiohalobacter thiocyanaticus
KEGG pathway ttc01040
Organism: Thiohalobacter thiocyanaticus (Prokaryotes > Bacteria > other Gammaproteobacteria > Thiohalobacter)
Genes are placed on KEGG's reference pathway by orthology. The organism may not use every step.
Class: Metabolism > Lipid metabolism

Reactions
- Palmitoyl-CoA => Hexadecanoic acid. Palmitoyl-CoA + H2O <=> CoA + Hexadecanoic acid (R01274, EC 3.1.2.2, 3.1.2.-). Catalysed by acyl-CoA thioesterase I: FOKN1_1240; acyl-CoA thioesterase: FOKN1_1852.
- Stearoyl-CoA => Oleoyl-CoA. Stearoyl-CoA + 2 Ferrocytochrome b5 + Oxygen + 2 H+ <=> Oleoyl-CoA + 2 Ferricytochrome b5 + 2 H2O (R02222, EC 1.14.19.1). Catalysed by stearoyl-CoA desaturase (Delta-9 desaturase): FOKN1_3038.
- Palmitoyl-CoA => Palmitoleoyl-CoA. Palmitoyl-CoA + 2 Ferrocytochrome b5 + Oxygen + 2 H+ <=> Palmitoleoyl-CoA + 2 Ferricytochrome b5 + 2 H2O (R12173, EC 1.14.19.1). Catalysed by stearoyl-CoA desaturase (Delta-9 desaturase): FOKN1_3038.
